# Glutathione metabolism - Acidithiobacillus caldus ATCC 51756
KEGG pathway acz00480
Organism: Acidithiobacillus caldus ATCC 51756 (Prokaryotes > Bacteria > other Pseudomonadota > Acidithiobacillus)
Projected from a reference pathway through KEGG orthologs, so not all of it need apply to this organism.
Class: Metabolism > Metabolism of other amino acids

Glutathione biosynthesis, glutamate => glutathione (module M00118, complete in this genome)
(1) L-Glutamate => gamma-L-Glutamyl-L-cysteine. ATP + L-Glutamate + L-Cysteine <=> ADP + Orthophosphate + gamma-L-Glutamyl-L-cysteine (R00894, EC 6.3.2.2). Catalysed by glutamate---cysteine ligase: Acaty_c0299.
(2) gamma-L-Glutamyl-L-cysteine => Glutathione. ATP + gamma-L-Glutamyl-L-cysteine + Glycine <=> ADP + Orthophosphate + Glutathione (R00497, EC 6.3.2.3). Catalysed by glutathione synthase: Acaty_c0298.

Further reactions
NADPH + Glutathione disulfide => NADP+ + Glutathione. 2 Glutathione + NADP+ <=> Glutathione disulfide + NADPH + H+ (R00115, EC 1.8.1.7). Catalysed by glutathione reductase (NADPH): Acaty_c2332.
Glutathione => Glutathione disulfide. Hydrogen peroxide + 2 Glutathione <=> Glutathione disulfide + 2 H2O (R00274, EC 1.11.1.9). Catalysed by glutathione peroxidase: Acaty_c2632.
Cys-Gly => Glycine + L-Cysteine. Cys-Gly + H2O <=> L-Cysteine + Glycine (R00899, EC 3.4.11.1, 3.4.11.2). Catalysed by leucyl aminopeptidase: Acaty_c0754; aminopeptidase N: Acaty_c1977.
RX + Glutathione => R-S-Glutathione. RX + Glutathione <=> Halide + R-S-Glutathione (R03522, EC 2.5.1.18). Catalysed by glutathione S-transferase: Acaty_c2524, Acaty_c2704.
R-S-Cysteinylglycine => S-Substituted L-cysteine + Glycine. R-S-Cysteinylglycine + H2O <=> S-Substituted L-cysteine + Glycine (R04951, EC 3.4.11.1, 3.4.11.2). Catalysed by leucyl aminopeptidase: Acaty_c0754; aminopeptidase N: Acaty_c1977.
Glutathione => Glutathione disulfide. 2 Glutathione + ROOH <=> Glutathione disulfide + H2O + ROH (R12578, EC 1.11.1.27). Catalysed by glutathione-dependent peroxiredoxin: Acaty_c2331.
NADP+ => NADPH. Isocitrate + NADP+ <=> 2-Oxoglutarate + CO2 + NADPH + H+ (R00267, EC 1.1.1.42). Catalysed by isocitrate dehydrogenase: Acaty_c2279.
NADP+ => NADPH. 6-Phospho-D-gluconate + NADP+ <=> D-Ribulose 5-phosphate + CO2 + NADPH + H+ (R01528, EC 1.1.1.44). Catalysed by 6-phosphogluconate dehydrogenase: Acaty_c0936.
NADP+ => NADPH. beta-D-Glucose 6-phosphate + NADP+ <=> D-Glucono-1,5-lactone 6-phosphate + NADPH + H+ (R02736, EC 1.1.1.363, 1.1.1.49). Catalysed by glucose-6-phosphate 1-dehydrogenase: Acaty_c0935.
Putrescine => Spermidine. S-Adenosylmethioninamine + Putrescine <=> 5'-Methylthioadenosine + Spermidine (R01920, EC 2.5.1.16). Catalysed by spermidine synthase: Acaty_c2550.
Cadaverine => Aminopropylcadaverine. S-Adenosylmethioninamine + Cadaverine <=> 5'-Methylthioadenosine + Aminopropylcadaverine (R08359, EC 2.5.1.16). Catalysed by spermidine synthase: Acaty_c2550.

Compounds on the reference map, across all species
NADPH; NADP+; Acetyl-CoA; L-Glutamate; Glycine; Glutathione; Ascorbate; L-Ornithine; L-Cysteine; Glutathione disulfide; Putrescine; L-Amino acid; Spermidine; gamma-L-Glutamyl-L-cysteine; Spermine; RX; Cys-Gly; Cadaverine; 5-Oxoproline; Trypanothione; R-S-Glutathione; Trypanothione disulfide; Bis-gamma-glutamylcystine; (5-L-Glutamyl)-L-amino acid; Dehydroascorbate; S-Substituted L-cysteine; S-Substituted N-acetyl-L-cysteine; R-S-Cysteinylglycine; Glutathionylspermidine; Glutathionylspermine; Bis(glutathionyl)spermine; Bis(glutathionyl)spermine disulfide; Aminopropylcadaverine; Glutathionylaminopropylcadaverine; Homotrypanothione; Homotrypanothione disulfide; Tryparedoxin; Tryparedoxin disulfide

Modules complete in this genome
Glutathione biosynthesis, glutamate => glutathione (M00118)

Related pathways
Arginine biosynthesis; Alanine, aspartate and glutamate metabolism; Cysteine and methionine metabolism; Taurine and hypotaurine metabolism
